Lysine biosynthesis in Peptoniphilus harei NCTC13077

Genome GCF_900638565.1 (Tissierellia); 4 of 12 orthologous groups present.

- MetL1, Aspartate kinase (COG0527; EC 2.7.2.4): EL281_RS00740 (WP_126438811.1, 598 aa), EL281_RS06565 (WP_126439615.1, 436 aa)
- Asd, Aspartate-semialdehyde dehydrogenase (COG0136; EC 1.2.1.11): EL281_RS06570 (WP_126439616.1, 325 aa)
- AbgB, N-acetyldiaminopimelate deacetylase (COG1473; EC 3.5.1.47): EL281_RS02195 (WP_126439008.1, 394 aa), EL281_RS06265 (WP_126439575.1, 387 aa), EL281_RS07860 (WP_126439784.1, 393 aa)
- DapF, Diaminopimelate epimerase (COG0253; EC 5.1.1.7): EL281_RS02415 (WP_126439040.1, 318 aa)
Not found in this genome: DapA (COG0329), DapB (COG0289), DapD (COG2171), LysA (COG0019), ARO8 (COG1167), LysX (COG0189), Lys2b (COG3320), Saccharopine reductase (COG1748)
